A KEGG organism pathway
Organism: Leptospira noguchii (Prokaryotes > Bacteria > Spirochaetota > Leptospira)
The steps and any description are KEGG's general ones. This genome's genes are matched to them by orthology.

[Reactions]
- di-trans,poly-cis-Undecaprenyl diphosphate => di-trans,poly-cis-Undecaprenyl phosphate. di-trans,poly-cis-Undecaprenyl diphosphate + H2O <=> di-trans,poly-cis-Undecaprenyl phosphate + Orthophosphate (R05627, EC 3.6.1.27). Catalysed by undecaprenyl-diphosphatase: MAL08_11555.
- N-Acetyl-alpha-D-glucosaminyl-diphospho-ditrans,octacis-undecaprenol + UDP-N-acetyl-D-mannosamine => N-Acetyl-beta-D-mannosaminyl-(1->4)-N-acetyl-alpha-D-glucosaminyl-diphospho-ditrans,octacis-undecaprenol. UDP-N-acetyl-D-mannosamine + N-Acetyl-alpha-D-glucosaminyl-diphospho-ditrans,octacis-undecaprenol <=> N-Acetyl-beta-D-mannosaminyl-(1->4)-N-acetyl-alpha-D-glucosaminyl-diphospho-ditrans,octacis-undecaprenol + UDP (R06129, EC 2.4.1.187). Catalysed by N-acetylglucosaminyldiphosphoundecaprenol N-acetyl-beta-D-mannosaminyltransferase: MAL08_08205.

This pathway is Teichoic acid biosynthesis - Leptospira noguchii.
KEGG pathway lno00552
Class: Metabolism > Glycan biosynthesis and metabolism
